Valine, leucine, and isoleucine metabolism in Wenzhouxiangella marina KCTC 42284
Subsystem of EMBL GEMs Wenzhouxiangella marina KCTC 42284, a genome-scale metabolic model of Wenzhouxiangella marina KCTC 42284. It holds 8 reactions and 4 genes.
The model file names no subsystems; reactions are grouped by the subsystem or pathway that their identifiers have in BiGG, VMH, KEGG or MetaCyc, so a group may be only a fragment of its pathway.

1. 3-hydroxyisobutyryl-CoA hydrolase (3HBCOAHL), EC 3.1.2.4
   H2O + (S)-3-Hydroxyisobutyryl-CoA -> CoA + H+ + 3-Hydroxy-2-methylpropanoate  (cytosol)

2. Acyl CoA dehydrogenase  isobutyryl CoA (ACOADH2), EC 1.3.99.2
   O2 + 2 Isobutyryl-CoA -> 2 H2O + 2 2-Methylprop-2-enoyl-CoA  (cytosol)
   Genes: WP_049725363.1

3. Isoleucine transaminase (ILETA), EC 2.6.1.42
   2-Oxoglutarate + L-Isoleucine <-> (S)-3-Methyl-2-oxopentanoate + L-Glutamate  (cytosol)

4. Leucine transaminase (LEUTA), EC 2.6.1.67
   2-Oxoglutarate + L-Leucine <-> 4-Methyl-2-oxopentanoate + L-Glutamate  (cytosol)
   Genes: WP_049726910.1

5. L leucine dehydrogenase (LLEUDr), EC 1.4.1.9
   H2O + L-Leucine + NAD+ <-> 4-Methyl-2-oxopentanoate + H+ + NADH + Ammonium  (cytosol)
   Genes: WP_049725235.1

6. Valine transaminase (VALTA), EC 2.6.1.6
   2-Oxoglutarate + L-Valine <-> 3-Methyl-2-oxobutanoate + L-Glutamate  (cytosol)
   Genes: WP_049726910.1

7. Valine dehydrogenase (VALDHr), EC 1.4.1.23, 1.4.1.9
   H2O + NAD+ + L-Valine <-> 3-Methyl-2-oxobutanoate + H+ + NADH + Ammonium  (cytosol)
   Genes: WP_049725235.1

8. L-threonine deaminase (THRD_L), EC 4.3.1.19
   L-Threonine -> 2-Oxobutanoate + Ammonium  (cytosol)
   Genes: WP_049726365.1